Protein biosynthesis > ribosome biogenesis > large ribosomal subunit (LSU) > LSU proteome > component RPL23
Zoysia japonica ssp. nagirizaki, MapMan bin assignment (PLAZA 5.0)

Identifier: 17.1.2.1.23
Parent bin: Protein biosynthesis > ribosome biogenesis > large ribosomal subunit (LSU) > LSU proteome

Genes assigned to this bin (1):
- Zjn_sc00017.1.g07510.1.am.mkhc
